Coenzyme metabolism > coenzyme A biosynthesis > phosphopantothenoylcysteine decarboxylase
Spirodela polyrhiza, MapMan bin assignment (PLAZA 5.0)

Identifier: 7.4.4
Parent bin: Coenzyme metabolism > coenzyme A biosynthesis

Genes assigned to this bin (1):
- Spipo4G0034100
